AMP biosynthesis via salvage pathway in Exiguobacterium oxidotolerans

Class: Purine metabolism. Proteins placed by automatic annotation (unreviewed entries).

Sub-pathway: AMP from ADP
Step 1 of 1: adenylate kinase (EC 2.7.4.3). Genes: adk (EXIGUO9Y_380193, A0A653IGQ2)
  AMP + ATP = 2 ADP [RHEA:12973]

Sub-pathway: AMP from adenine
Step 1 of 1: adenine phosphoribosyltransferase (EC 2.4.2.7). Genes: apt (EXIGUO9Y_270289, A0A653IBF4)
  AMP + diphosphate = 5-phospho-alpha-D-ribose 1-diphosphate + adenine [RHEA:16609]
